# Taurine and hypotaurine metabolism - Clostridium thermosuccinogenes
KEGG pathway cthd00430
Organism: Clostridium thermosuccinogenes (Prokaryotes > Bacteria > Clostridia > Clostridium)
Projected from a reference pathway through KEGG orthologs, so not all of it need apply to this organism.
Class: Metabolism > Metabolism of other amino acids

Phosphate acetyltransferase-acetate kinase pathway, acetyl-CoA => acetate (module M00579, complete in this genome):
Step 1: Acetyl-CoA <=> Acetyl phosphate. Acetyl-CoA + Orthophosphate <=> CoA + Acetyl phosphate (R00230, EC 2.3.1.8). Catalysed by phosphate acetyltransferase: CDO33_05635.
Step 2: Acetyl phosphate <=> Acetate. ATP + Acetate <=> ADP + Acetyl phosphate (R00315, EC 2.7.2.1). Catalysed by acetate kinase: CDO33_05640.

Modules complete in this genome:
- Phosphate acetyltransferase-acetate kinase pathway, acetyl-CoA => acetate (M00579)
